EMBL GEMs Xylella taiwanensis PLS229: PHAs Metabolism
Organism: Xylella taiwanensis PLS229
4 reactions and 1 gene.
The model file names no subsystems; reactions are grouped by the subsystem or pathway that their identifiers have in BiGG, VMH, KEGG or MetaCyc, so a group may be only a fragment of its pathway.

- (R)-3-Hydroxytetradecanoyl-[acyl-carrier protein] + CoA <-> Acyl carrier protein + (R)-3-hydroxytetradecanoyl-coa in the cytosol. 3 Hydroxyacyl ACPCoA Transacylase, no gene assigned.
- (R)-3-Hydroxyhexanoyl-[acyl-carrier protein] + CoA <-> Acyl carrier protein + (R)-Hydroxyhexanoyl-CoA in the cytosol. 3 Hydroxyacyl ACPCoA Transacylase, no gene assigned.
- 3-Oxohexanoyl-CoA + H+ + NADPH <-> NADP+ + (R)-Hydroxyhexanoyl-CoA in the cytosol. 3R  3 Hydroxyacyl CoANADP oxidoreductase (EC 1.1.1.36), encoded by phbB [WP_038270793_1].
- 3-Oxotetradecanoyl-CoA + H+ + NADPH <-> NADP+ + (R)-3-hydroxytetradecanoyl-coa in the cytosol. 3R  3 Hydroxyacyl CoANADP oxidoreductase (EC 1.1.1.36), encoded by phbB [WP_038270793_1].